Folate biosynthesis in unclassified Oscillibacter (metagenomic species pangenome msp_1378)
Subsystem of Gut microbiome atlas model msp_1378, a genome-scale metabolic model of unclassified Oscillibacter (metagenomic species pangenome msp_1378). It holds 5 reactions.
The model file names no subsystems; reactions are grouped by the subsystem or pathway that their identifiers have in BiGG, VMH, KEGG or MetaCyc, so a group may be only a fragment of its pathway.

1. Tetrahydrofolate:L-glutamate gamma-ligase (ADP-forming), EC 6.3.2.17
   ATP + L-Glutamate + Tetrahydrofolate → ADP + Phosphate + H+ + THF-L-glutamate  (cytosol)

2. 7,8-dihydropteroate:L-glutamate ligase (ADP-forming), EC 6.3.2.12, 6.3.2.17
   ATP + L-Glutamate + Dihydropteroate → ADP + Phosphate + H+ + Dihydrofolate  (cytosol)

3. ATP:2-amino-4-hydroxy-6-hydroxymethyl-7,8-dihydropteridine, EC 2.7.6.3
   ATP + 6-hydroxymethyl dihydropterin → AMP + 2-Amino-4-hydroxy-6-hydroxymethyl-7-8-dihydropteridinediphosphate  (cytosol)

4. 2-Amino-4-hydroxy-6-(erythro-1,2,3-trihydroxypropyl), EC 3.1.3.1
   3 H2O + 7,8-Dihydroneopterin 3'-triphosphate → 3 Phosphate + 3 H+ + Dihydroneopterin  (cytosol)

5. Dihydroneopterin triphosphate pyrophosphatase, EC 3.6.1.-
   H2O + 7,8-Dihydroneopterin 3'-triphosphate → PPi + Dihydroneopterin phosphate  (cytosol)